Redox homeostasis > enzymatic reactive oxygen scavenging > superoxide dismutase activities > manganese superoxide dismutase (MSD)
Physcomitrium patens, MapMan bin assignment (MapMan store resource 542)

Identifier: 10.2.1.2
Parent bin: Redox homeostasis > enzymatic reactive oxygen scavenging > superoxide dismutase activities

Genes assigned to this bin (1):
- pp3c19_10240v3.1
